Protein export - Pseudoduganella albidiflava
KEGG pathway mali03060
Organism: Pseudoduganella albidiflava (Prokaryotes > Bacteria > Betaproteobacteria > Pseudoduganella)
The steps and any description are KEGG's general ones. This genome's genes are matched to them by orthology.
Only part of this genome's gene assignments is listed here.
Class: Genetic Information Processing > Folding, sorting and degradation

[Genes]
- ffs (EYF70_19995): signal recognition particle 4.5S RNA [K01983]
- secA (EYF70_23640): preprotein translocase subunit SecA [K03070; EC 7.4.2.8]
- secB (EYF70_27385): preprotein translocase subunit SecB [K03071]
- secD (EYF70_30865): preprotein translocase subunit SecD [K03072]
- secE (EYF70_27065): preprotein translocase subunit SecE [K03073]
- secF (EYF70_30870): preprotein translocase subunit SecF [K03074]
- secG (EYF70_06635): preprotein translocase subunit SecG [K03075]
- secY (EYF70_26735): preprotein translocase subunit SecY [K03076]
- lepB (EYF70_07715): signal peptidase I [K03100; EC 3.4.21.89]
- lepB (EYF70_23855): signal peptidase I [K03100; EC 3.4.21.89]
- ftsY (EYF70_23805): fused signal recognition particle receptor [K03110]
- tatA (EYF70_29910): sec-independent protein translocase protein TatA [K03116]
- tatB (EYF70_29915): sec-independent protein translocase protein TatB [K03117]
- tatC (EYF70_29920): sec-independent protein translocase protein TatC [K03118]
- yajC (EYF70_30860): preprotein translocase subunit YajC [K03210]
- yidC (EYF70_30530): YidC/Oxa1 family membrane protein insertase [K03217]
